Dictyoglomus thermophilum H-6-12

Carbohydrate-active enzymes of this genome, by CAZy family (locus or protein name [GenBank protein]).
Taxonomy ID: 309799
Lineage: cellular organisms; Bacteria; Pseudomonadati; Dictyoglomota; Dictyoglomia; Dictyoglomales; Dictyoglomaceae; Dictyoglomus; Dictyoglomus thermophilum
Glycoside Hydrolases (GH) in 61 proteins; GlycosylTransferases (GT) in 32 proteins; Polysaccharide Lyases (PL) in 2 proteins; Carbohydrate Esterases (CE) in 5 proteins; Carbohydrate-Binding Modules (CBM) in 10 proteins

GH1
  DICTH_0359 [ACI18700.1]
  β-glucosidase (DtGH; DICTH_1689) [ACI19973.1]
GH2
  β-glucuronidase (DtGlcA; DICTH_1429) [ACI18585.1]
  DICTH_1786 [ACI19277.1]
  DICTH_0134 [ACI19572.1]
  β-mannosidase (DtMan;DICTH_1692) [ACI19676.1]
GH3
  DICTH_1614 [ACI20082.1]
  DICTH_0262 [ACI18764.1]
  bifunctional β-glucosidase / β-xylosidase (Dth3; DICTH_1949) [ACI19278.1]
  DICTH_0696 [ACI19441.1]
  DICTH_0047 [ACI19629.1]
GH4
  DICTH_0319 [ACI18372.1]
  DICTH_0275 [ACI18714.1]
  DICTH_0117 [ACI19078.1]
  DICTH_1638 [ACI19261.1]
  DICTH_1569 [ACI19393.1]
  DICTH_1885 [ACI19700.1]
GH5
  cellulose endo-β-1,4-glucosidase (DICTH_0008) [ACI18520.1]
  DICTH_1476 [ACI18413.1]
  DICTH_0508 [ACI19118.1]
  DICTH_0506 [ACI19154.1]
  DICTH_0505 [ACI19692.1]
GH10
  DICTH_1538 [ACI19150.1]
GH11+CBM36
  β-xylosidase B (XynB-DT; DICTH_1968) [ACI19073.1]
GH12
  DICTH_0465 [ACI19111.1]
GH13
  DICTH_1568 [ACI19039.1]
GH18
  DICTH_0397 [ACI18778.1]
GH20
  DICTH_1952 [ACI19371.1]
GH26
  DICTH_0466 [ACI19014.1]
GH28+CBM32
  DICTH_1900 [ACI19833.1]
GH29
  DICTH_0043 [ACI20073.1]
GH31
  DICTH_0486 [ACI19410.1]
  DICTH_1899 [ACI19412.1]
  DICTH_0046 [ACI19519.1]
GH32
  DICTH_0058 [ACI19523.1]
GH36
  DICTH_1562 [ACI20091.1]
GH39
  β-xylosidase (DtXyl; DICTH_1792) [ACI18502.1]
GH42
  DICTH_0381 [ACI18435.1]
GH43
  DICTH_1628 [ACI19803.1]
GH43+CBM6
  DICTH_1791 [ACI19652.1]
GH44
  DICTH_1802 (fragment) [ACI18797.1]
GH51
  DICTH_1624 [ACI19869.1]
  DICTH_1622 [ACI20099.1]
GH53+CBM61
  DICTH_0703 [ACI19109.1]
GH57
  DICTH_0745 [ACI18637.1]
  DICTH_0511 [ACI19496.1]
  DICTH_0607 [ACI18464.1]
  DICTH_0744 [ACI18991.1]
GH63
  DICTH_0135 [ACI18827.1]
GH67
  DICTH_1605 [ACI18910.1]
GH78
  α-L-rhamnosidase (DthRha; DtRha; DICTH_0289) [ACI19983.1]
GH94
  DICTH_0484 [ACI18860.1]
  DICTH_0485 [ACI19706.1]
GH106
  DICTH_1894 [ACI18379.1]
GH127
  DICTH_0380 [ACI19626.1]
GH130
  DICTH_0495 [ACI18993.1]
  DICTH_1691 [ACI19049.1]
GH140
  DICTH_0258 [ACI19155.1]
GH161
  DICTH_1834 [ACI18942.1]
GT2
  DICTH_0208 [ACI18619.1]
  DICTH_1884 [ACI18690.1]
  DICTH_0207 [ACI19210.1]
  DICTH_0252 [ACI19235.1]
  DICTH_0560 [ACI19597.1]
  DICTH_0153 [ACI19890.1]
  DICTH_0070 [ACI18689.1]
  DICTH_0073 [ACI19332.1]
  DICTH_1773 [ACI19433.1]
  DICTH_0155 [ACI19928.1]
GT4
  DICTH_0210 [ACI18893.1]
  DICTH_1617 [ACI19024.1]
  DICTH_0816 [ACI19081.1]
  DICTH_0438 [ACI19705.1]
  DICTH_1512 [ACI18558.1]
  DICTH_0815 [ACI19201.1]
  DICTH_0777 [ACI19521.1]
  DICTH_0439 [ACI19561.1]
  DICTH_1346 [ACI19847.1]
  DICTH_0026 [ACI19851.1]
  DICTH_1321 [ACI20158.1]
GT9
  DICTH_0553 [ACI18587.1]
GT19
  DICTH_0665 [ACI18727.1]
GT26
  DICTH_1301 [ACI18275.1]
GT28
  DICTH_1132 [ACI18456.1]
GT35
  DICTH_1695 [ACI19564.1]
GT51
  DICTH_1000 [ACI19842.1]
GT119
  DICTH_1119 (MrdB) [ACI19981.1]
  DICTH_1133 [ACI20143.1]
GT121
  DICTH_0198 [ACI20096.1]
GT133
  DICTH_0437 [ACI19873.1]
GTnc
  DICTH_0666 [ACI19819.1]
PL1
  DICTH_0315 [ACI19128.1]
PLnc
  DICTH_0269 [ACI19062.1]
CE4
  DICTH_0345 [ACI19526.1]
CE7
  DICTH_1987 [ACI19473.1]
CE9
  DICTH_1953 (NagA) [ACI19775.1]
CE11
  DICTH_0662 [ACI20066.1]
CE15
  DICTH_1911 [ACI20038.1]
CBM4
  DICTH_0407 [ACI19696.1]
CBM4+GH16+CBM4
  DICTH_0346 [ACI18772.1]
CBM9
  DICTH_0479 [ACI19612.1]
CBM22
  DICTH_1594 [ACI18421.1]
CBM35+GH26
  DICTH_0009 [ACI19887.1]
CBM50
  DICTH_0740 [ACI18803.1]